Organism: Triticum aestivum
Source: MapMan bin assignment (PLAZA 5.0)

Genes assigned to this bin (5):
- LOC123044189 (probable calcium-binding protein CML13)
- LOC123052068 (probable calcium-binding protein CML13)
- LOC123156545 (probable calcium-binding protein CML8)
- LOC123164230 (probable calcium-binding protein CML8)
- LOC123187931 (probable calcium-binding protein CML13)

MapMan bin: RNA processing > messenger ribonucleoparticle (mRNP) export > TREX-2 mRNP trafficking complex > centrin component CEN1/2
Identifier: 16.10.2.3
Parent bin: RNA processing > messenger ribonucleoparticle (mRNP) export > TREX-2 mRNP trafficking complex
